Amoebiasis - Trichechus manatus latirostris (Florida manatee)
KEGG pathway tmu05146
Organism: Trichechus manatus latirostris (Florida manatee) (Eukaryotes > Animals > Mammals > other Eutheria)
The steps and any description are KEGG's general ones. This genome's genes are matched to them by orthology.
Class: Human Diseases > Infectious disease: parasitic

Interactions and regulation (reference wiring, genes placed by orthology)
- Key: -> activation, -| inhibition, => induced expression, =| repressed expression, --- binding, -+- dissociation, ..> indirect effect, -/- lost interaction, ... state change.
- HSPB1 -| NFKB1/RELA (indirect effect)
- GNA11/GNA14/101347192 [GNAQ] -> PLCB3 group (PLCB3, PLCB2, PLCB1, PLCB4) (indirect effect)
- PLCB3 group -> PRKCA/PRKCB/PRKCG via Diacylglycerol
- GNAS/GNAL/101348142 [GNAS] -> ADCY1 (indirect effect)
- IL1B -> IL1R1/IL1R2
- IL1R1/IL1R2 -> NFKB1/RELA (indirect effect)
- the complex of 101344479 [CD14]/101344727 [CD14] + TLR2/TLR4 -> NFKB1/RELA (indirect effect)
- ITGB2/101357920 [ITGAM] -> PIK3R2 group (PIK3R2, PIK3R1, PIK3R3, PIK3CA, PIK3CB, PIK3CD)
- PIK3R2 group -> Hydrogen peroxide (indirect effect)
- PRDX1 -| Hydrogen peroxide

Genes
- PIK3CA (101346849): phosphatidylinositol 4,5-bisphosphate 3-kinase catalytic subunit alpha isoform isoform X1 [K00922; EC 2.7.1.153]
- PIK3CB (101358678): phosphatidylinositol 4,5-bisphosphate 3-kinase catalytic subunit beta isoform isoform X1 [K00922; EC 2.7.1.153]
- PIK3CD (101359658): phosphatidylinositol 4,5-bisphosphate 3-kinase catalytic subunit delta isoform isoform X2 [K00922; EC 2.7.1.153]
- ARG1 (101355304): arginase-1 isoform X1 [K01476; EC 3.5.3.1]
- ARG2 (101357435): arginase-2, mitochondrial [K01476; EC 3.5.3.1]
- CASP3 (101354307): caspase-3 isoform X1 [K02187; EC 3.4.22.56]
- NFKB1 (101351866): nuclear factor NF-kappa-B p105 subunit isoform X1 [K02580]
- PIK3R2 (101343804): phosphatidylinositol 3-kinase regulatory subunit beta [K02649]
- PIK3R1 (101347746): phosphatidylinositol 3-kinase regulatory subunit alpha isoform X1 [K02649]
- PIK3R3 (101351035): phosphatidylinositol 3-kinase regulatory subunit gamma [K02649]
- PRKCA (101348250): protein kinase C alpha type isoform X2 [K02677; EC 2.7.11.13]
- TNF (101342656): tumor necrosis factor [K03156]
- C8A (101349415): complement component 8 subunit alpha [K03997]
- C8B (101360625): complement component 8 subunit beta [K03998]
- C8G (101356950): complement component 8 subunit gamma [K03999]
- C9 (101348555): complement component 9 [K04000]
- PRKACB (101342638): cAMP-dependent protein kinase catalytic subunit beta isoform X1 [K04345; EC 2.7.11.11]
- PRKACA (101348995): cAMP-dependent protein kinase catalytic subunit alpha [K04345; EC 2.7.11.11]
- IL1R1 (101358013): interleukin 1 receptor type I [K04386]
- IL1R2 (101344340): interleukin 1 receptor type II [K04387]
- 101344479: LOW QUALITY PROTEIN: monocyte differentiation antigen CD14 [K04391]
- 101344727: monocyte differentiation antigen CD14 [K04391]
- HSPB1 (101345916): heat shock protein beta-1 [K04455]
- IL1B (101359415): interleukin-1 beta [K04519]
- 101348142: guanine nucleotide-binding protein G(s) subunit alpha [K04632]
- GNAS (101361837): guanine nucleotide-binding protein G(s) subunit alpha [K04632]
- GNAL (101346169): guanine nucleotide-binding protein G(olf) subunit alpha [K04633]
- 101347192: guanine nucleotide-binding protein G(q) subunit alpha [K04634]
- GNA11 (101345890): guanine nucleotide-binding protein subunit alpha-11 [K04635]
- GNA14 (101347445): guanine nucleotide-binding protein subunit alpha-14 [K04636]
- IFNG (101346429): interferon gamma [K04687]
- RELA (101361706): transcription factor p65 [K04735]
- IL6 (101351590): interleukin-6 [K05405]
- IL12A (101353752): interleukin-12 subunit alpha [K05406]
- IL12B (101344352): interleukin-12 subunit beta [K05425]
- CSF2 (101357995): granulocyte-macrophage colony-stimulating factor [K05427]
- IL10 (101342743): interleukin-10 [K05443]
- 101346678: growth-regulated alpha protein-like [K05505]
- 101357988: growth-regulated protein homolog gamma-like [K05505]
- LAMC1 (101360306): laminin subunit gamma-1 [K05635]
- 101342634: LOW QUALITY PROTEIN: laminin subunit beta-1-like [K05636]
- LAMB1 (101351432): laminin subunit beta-1 [K05636]
- LAMA1 (101347367): laminin subunit alpha-1 [K05637]
- LAMA2 (101356509): laminin subunit alpha-2 [K05637]
- ACTN4 (101351810): alpha-actinin-4 [K05699]
- ACTN1 (101359687): alpha-actinin-1 isoform X3 [K05699]
- VCL (101350153): vinculin [K05700]
- FN1 (101361092): fibronectin isoform X3 [K05717]
- PTK2 (101351714): focal adhesion kinase 1 [K05725; EC 2.7.10.2]
- PLCB3 (101344242): 1-phosphatidylinositol 4,5-bisphosphate phosphodiesterase beta-3 [K05858; EC 3.1.4.11]
- PLCB2 (101349967): 1-phosphatidylinositol 4,5-bisphosphate phosphodiesterase beta-2 isoform X1 [K05858; EC 3.1.4.11]
- PLCB1 (101352296): 1-phosphatidylinositol 4,5-bisphosphate phosphodiesterase beta-1 isoform X1 [K05858; EC 3.1.4.11]
- PLCB4 (101361375): 1-phosphatidylinositol 4,5-bisphosphate phosphodiesterase beta-4 [K05858; EC 3.1.4.11]
- COL1A2 (101341020): collagen alpha-2(I) chain isoform X2 [K06236]
- COL1A1 (101354262): collagen alpha-1(I) chain [K06236]
- COL4A1 (101345305): collagen alpha-1(IV) chain [K06237]
- COL4A2 (101345564): collagen alpha-2(IV) chain [K06237]
- COL4A6 (101349706): collagen alpha-6(IV) chain [K06237]
- COL4A5 (101349964): collagen alpha-5(IV) chain isoform X2 [K06237]
- COL4A3 (101355897): collagen alpha-3(IV) chain [K06237]
- COL4A4 (101358346): collagen alpha-4(IV) chain [K06237]
- LAMA3 (101356677): laminin subunit alpha-3 isoform X1 [K06240]
- LAMA5 (101357684): laminin subunit alpha-5 [K06240]
- LAMA4 (101352772): laminin subunit alpha-4 [K06241]
- LAMB2 (101354877): laminin subunit beta-2 [K06243]
- LAMB3 (101340544): laminin subunit beta-3 [K06244]
- LAMB4 (101360165): LOW QUALITY PROTEIN: laminin subunit beta-4 [K06245]
- LAMC2 (101360565): laminin subunit gamma-2 [K06246]
- LAMC3 (101342240): laminin subunit gamma-3 [K06247]
- 101356948: T-cell surface glycoprotein CD1b isoform X1 [K06448]
- 101357446: LOW QUALITY PROTEIN: T-cell surface glycoprotein CD1b-like [K06448]
- 101357920: integrin alpha-M isoform X2 [K06461]
- ITGB2 (101349050): integrin beta-2 [K06464]
- 111820845: LOW QUALITY PROTEIN: uncharacterized protein LOC111820845 [K06856]
- RAB5A (101358523): ras-related protein Rab-5A [K07887]
- RAB5B (101355194): ras-related protein Rab-5B [K07888]
- 101354649: ras-related protein Rab-5C [K07889]
- RAB7A (101346179): ras-related protein Rab-7a [K07897; EC 3.6.5.2]
- 101349773: ras-related protein Rab-7a-like [K07897; EC 3.6.5.2]
- RAB7B (101346216): ras-related protein Rab-7b isoform X1 [K07898]
- ADCY1 (101354868): adenylate cyclase 1 [K08041; EC 4.6.1.1]
- CXCL8 (101358515): interleukin 8 [K10030]
- TLR2 (101342847): toll-like receptor 2 [K10159]
- TLR4 (101353470): toll-like receptor 4 [K10160]
- MUC2 (101354388): mucin-2 [K10955]
- NOS2 (101356579): nitric oxide synthase, inducible [K13241; EC 1.14.13.39]
- PRDX1 (101352766): peroxiredoxin 1 [K13279; EC 1.11.1.24]
- TGFB1 (101342543): transforming growth factor beta-1 isoform X2 [K13375]
- TGFB2 (101347669): transforming growth factor beta-2 isoform X1 [K13376]
- TGFB3 (101358028): transforming growth factor beta-3 [K13377]
- 101351715: serpin B6 isoform X1 [K13963]
- PRKCB (101356454): classical protein kinase C beta type [K19662; EC 2.7.11.13]
- PRKCG (101351254): classical protein kinase C gamma type [K19663; EC 2.7.11.13]
- 101359491: collagen alpha-1(III) chain [K19720]
